CTP biosynthesis via de novo pathway in Sphingomonas glacialis

Class: Pyrimidine metabolism. Proteins placed by automatic annotation (unreviewed entries).

Sub-pathway: UDP from UMP (UMPK route)
Step 1 of 1: UMP kinase (EC 2.7.4.22). Genes: pyrH (EAH76_05530, A0A502FYQ2)
  UMP + ATP = UDP + ADP [RHEA:24400]

Sub-pathway: CTP from UDP
Step 2 of 2: CTP synthase (glutamine hydrolyzing) (EC 6.3.4.2). Genes: pyrG (EAH76_04240, A0A502FWP9)
  UTP + L-glutamine + ATP + H2O = CTP + L-glutamate + ADP + phosphate + 2 H(+) [RHEA:26426]
  UTP + NH4(+) + ATP = CTP + ADP + phosphate + 2 H(+) [RHEA:16597]
  L-glutamine + H2O = L-glutamate + NH4(+) [RHEA:15889]
